Translation factors in Pleomorphomonas SM30

Genome GCA_003966995.1 (Alphaproteobacteria); 11 of 21 orthologous groups present.

- TufA, Translation elongation factor EF-Tu, a GTPase (COG0050): OHA_1_01214 (BBE71635.1, 396 aa), OHA_1_01284 (BBE71702.1, 396 aa)
- Pth, Peptidyl-tRNA hydrolase (COG0193; EC 3.1.1.29): OHA_1_02224 (BBE72626.1, 254 aa)
  an N-acyl-L-alpha-aminoacyl-tRNA + H2O = an N-acyl-L-amino acid + a tRNA + H(+)
- PrfA, Protein chain release factor RF1 (COG0216): OHA_1_03459 (BBE73842.1, 357 aa)
- Efp, Translation elongation factor P (EF-P)/translation initiation factor 5A (eIF-5A) (COG0231): OHA_1_04126 (BBE74495.1, 189 aa)
- Tsf, Translation elongation factor EF-Ts (COG0264): OHA_1_00120 (BBE70556.1, 308 aa)
- InfC, Translation initiation factor IF-3 (COG0290): OHA_1_03598 (BBE73972.1, 181 aa)
- InfA, Translation initiation factor IF-1 (COG0361): OHA_1_03849 (BBE74220.1, 72 aa)
- FusA, Translation elongation factor EF-G, a GTPase (COG0480): OHA_1_00822 (BBE71252.1, 688 aa), OHA_1_01285 (BBE71703.1, 691 aa)
- InfB, Translation initiation factor IF-2, a GTPase (COG0532): OHA_1_03353 (BBE73737.1, 915 aa)
- PrfB, Protein chain release factor PrfB (COG1186): OHA_1_00971 (BBE71397.1, 345 aa), OHA_1_02034 (BBE72439.1, 142 aa)
- PrfC, Peptide chain release factor RF-3 (COG4108): OHA_1_00175 (BBE70611.1, 537 aa)
Not found in this genome: SUI1 (COG0023), SUI2 (COG1093), GCD2 (COG1184), eRF1 (COG1503), GCD7 (COG1601), TIF6 (COG1976), EFB1 (COG2092), SelB (COG3276), TEF1 (COG5256), GCD11 (COG5257)
